Peroxisome - Nocardioides marmotae
KEGG pathway nmar04146
Organism: Nocardioides marmotae (Prokaryotes > Bacteria > Actinomycetota > Nocardioides)
Projected from a reference pathway through KEGG orthologs, so not all of it need apply to this organism.
Only part of this genome's gene assignments is listed here.
Class: Cellular Processes > Transport and catabolism

Peroxisomes are essential organelles that play a key role in redox signalling and lipid homeostasis. They contribute to many crucial metabolic processes such as fatty acid oxidation, biosynthesis of ether lipids and free radical detoxification. The biogenesis of peroxisomes starts with the early peroxins PEX3, PEX16 and PEX19 and proceeds via several steps. The import of membrane proteins into peroxisomes needs PEX19 for recognition, targeting and insertion via docking at PEX3. Matrix proteins in the cytosol are recognized by peroxisomal targeting signals (PTS) and transported to the docking complex at the peroxisomal membrane. Peroxisomes' deficiencies lead to severe and often fatal inherited peroxisomal disorders (PD). PDs are usually classified in two groups. The first group is disorders of peroxisome biogenesis which include Zellweger syndrome, and the second group is single peroxisomal enzyme deficiencies.

## Genes
  HPC71_16855: NADP-dependent isocitrate dehydrogenase [K00031; EC 1.1.1.42]
  HPC71_01715: acyl-CoA oxidase [K00232; EC 1.3.3.6]
  HPC71_00395: hydroxymethylglutaryl-CoA lyase [K01640; EC 4.1.3.4]
  HPC71_08395: AMP-binding protein [K01897; EC 6.2.1.3]
  HPC71_10755: long-chain fatty acid--CoA ligase [K01897; EC 6.2.1.3]
  nudC (HPC71_15765): NAD+ diphosphatase [K03426; EC 3.6.1.22]
